One subsystem of EMBL GEMs Ferrimicrobium acidiphilum DSM 19497, a genome-scale metabolic model of Ferrimicrobium acidiphilum DSM 19497: 4 reactions and 3 genes.
The model file names no subsystems; reactions are grouped by the subsystem or pathway that their identifiers have in BiGG, VMH, KEGG or MetaCyc, so a group may be only a fragment of its pathway.

reaction | equation | compartment | EC | gene rule | PMID
Aldehyde dehydrogenase  propanal  NAD | H2O + NAD+ + Propanal => 2 H+ + NADH + Propionate (n-C3:0) | cytosol | - | WP_035389397.1 | -
FORAMD | H2O + Formamide => Formate + Ammonium | cytosol | 3.5.1.49 | WP_035391135.1 | -
Inositol catabolic reactions  lumped | ATP + 2-Inosose => ADP + Dihydroxyacetone phosphate + 2 H+ + Malonate semialdehyde | cytosol | - | - | -
Maltodextrin glucosidase  dextrin | 2 H2O + Dextrin => 2 D-Glucose | cytosol | - | WP_081901260.1 | -

Genes: WP_035389397.1, WP_035391135.1, WP_081901260.1

Subsystem: Carbohydrates and related molecules